Organism: Anoxybacillus tengchongensis. Proteins placed by automatic annotation (unreviewed entries).

Member: glycine hydroxymethyltransferase (EC 2.1.2.1). Genes: glyA (HNQ82_000957, A0A7W9YR46)
  (6R)-5,10-methylene-5,6,7,8-tetrahydrofolate + glycine + H2O = (6S)-5,6,7,8-tetrahydrofolate + L-serine [RHEA:15481]
Member: methylenetetrahydrofolate dehydrogenase (NADP(+)) (EC 1.5.1.5); methenyltetrahydrofolate cyclohydrolase (EC 3.5.4.9). Genes: folD (HNQ82_000165, A0A7X0D8G0)
  (6R)-5,10-methylene-5,6,7,8-tetrahydrofolate + NADP(+) = (6R)-5,10-methenyltetrahydrofolate + NADPH [RHEA:22812]
  (6R)-5,10-methenyltetrahydrofolate + H2O = (6R)-10-formyltetrahydrofolate + H(+) [RHEA:23700]
Other members. Genes: HNQ82_001520 (A0A7X0D9P8)

Pathway: tetrahydrofolate interconversion (one-carbon metabolism) in Anoxybacillus tengchongensis.
